Xylaria acuta CBS 122032 v1.0 (Xylacu1)
=======================================

Carbohydrate-active enzymes of this genome, by CAZy family (JGI protein ids).
Taxonomy ID: 114808
Lineage: cellular organisms; Eukaryota; Opisthokonta; Fungi; Dikarya; Ascomycota; saccharomyceta; Pezizomycotina; leotiomyceta; sordariomyceta; Sordariomycetes; Xylariomycetidae; Xylariales; Xylariaceae; Xylaria
PMID: 34797921
Glycoside Hydrolases (GH) in 298 proteins; GlycosylTransferases (GT) in 90 proteins; Polysaccharide Lyases (PL) in 16 proteins; Carbohydrate Esterases (CE) in 31 proteins; Auxiliary Activitys (AA) in 101 proteins; Carbohydrate-Binding Modules (CBM) in 60 proteins

GH1 (2): 46536; 504410
GH2 (10): 154879; 382665; 523264; 97225; 60501; 475365; 468173; 386226; 452329; 523533
GH3 (16): 477952; 342537; 524280; 511631; 507265; 476020; 460562; 512387; 319746; 194555; 523336; 458360; 182682; 508314; 318920; 515457
GH5 (18): 507636; 99408; 464781; 513349; 280542; 28475; 506164; 516102; 510740; 105059; 393800; 522468; 190264; 453820; 397201; 460322; 33645; 478639
GH6 (2): 516911; 516096
GH7 (5): 496740; 226571; 507705; 518880; 269617
GH7+CBM1 (1): 522472
GH10 (1): 128242
GH10+CBM1 (1): 472529
GH11 (3): 334272; 236817; 526866
GH11+CBM1 (1): 98754
GH12 (3): 509589; 251477; 468122
GH13 (2): 524937; 13484
GH13+CBM20 (1): 455516
GH13+GH133 (1): 303947
GH15 (1): 133679
GH15+CBM20 (2): 475241; 498878
GH16 (14): 322152; 505056; 521734; 460168; 499619; 470764; 463115; 268416; 17598; 514510; 240333; 183482; 515200; 108367
GH16+CBM1 (1): 513325
GH17 (8): 492493; 455487; 528818; 373197; 526623; 488274; 489452; 484332
GH18 (14): 490313; 426874; 312595; 504327; 504302; 228394; 528014; 519398; 205; 520822; 512866; 484541; 520049; 454770
GH18+CBM1 (2): 156965; 410635
GH20 (3): 352223; 504486; 482060
GH24 (1): 496165
GH25 (1): 266876
GH26 (1): 526888
GH27 (1): 466733
GH27+CBM35 (1): 473932
GH28 (8): 527120; 399111; 455542; 33793; 461195; 524415; 335492; 392593
GH29 (1): 26635
GH30 (4): 478286; 516304; 472061; 495692
GH31 (6): 125137; 499834; 461789; 425271; 97199; 220686
GH32 (1): 494300
GH35 (4): 513512; 473900; 462341; 484726
GH36 (2): 506352; 516667
GH37 (3): 467470; 478916; 118745
GH38 (1): 456564
GH39 (1): 517961
GH43 (9): 515814; 500280; 268018; 497753; 479647; 506213; 398896; 485321; 44681
GH43+CBM35 (3): 524203; 460445; 501835
GH43+CBM91 (1): 410673
GH43+CBMnc (4): 456278; 479317; 455251; 268370
GH43+GH43 (1): 520235
GH45 (2): 284796; 158617
GH47 (10): 232973; 446348; 499300; 501033; 371531; 334681; 499816; 460545; 512676; 22451
GH49 (1): 50730
GH51 (1): 495567
GH53 (1): 490331
GH54 (1): 496081
GH54+CBM42 (3): 280397; 350087; 492573
GH55 (9): 522732; 515157; 516842; 340391; 512665; 18312; 471939; 17302; 526511
GH62 (1): 470621
GH63 (1): 465659
GH64 (5): 458103; 478961; 514511; 486977; 464828
GH67 (1): 504150
GH71 (4): 517167; 465074; 102985; 221298
GH72 (3): 216597; 119885; 482955
GH72+CBM43 (2): 478043; 486035
GH74+CBM1 (1): 489403
GH75 (1): 248157
GH76 (10): 106397; 81872; 526705; 108413; 91927; 520802; 228458; 528240; 518221; 60712
GH76+CBM13 (1): 462342
GH78 (4): 335500; 483536; 516553; 470527
GH79 (4): 122430; 464242; 517221; 522803
GH81 (1): 337533
GH81+CBM92 (1): 484934
GH88 (1): 450289
GH89 (1): 513714
GH92 (6): 450518; 491515; 510813; 448954; 526934; 514465
GH93 (3): 468049; 473630; 474663
GH94 (1): 269444
GH95 (3): 520440; 503652; 494367
GH105 (3): 400295; 514082; 182910
GH114 (1): 472162
GH115 (2): 513457; 520249
GH125 (3): 340145; 154403; 510816
GH127 (1): 173027
GH128 (6): 454051; 307064; 495597; 457449; 484552; 509201
GH131 (1): 9180
GH131+CBM1 (1): 515117
GH132 (2): 490052; 70843
GH134 (1): 525665
GH135 (1): 526926
GH142 (2): 516793; 527226
GH146 (2): 492599; 511817
GH152 (1): 40252
GH154 (2): 56861; 492587
GH195 (1): 327358
GHnc (10): 260889; 476609; 223357; 467866; 518811; 470061; 460119; 293645; 458609; 481447
GT1 (8): 460430; 157116; 496998; 525371; 465701; 514204; 488059; 464572
GT2 (12): 512437; 467358; 488569; 525621; 455824; 347084; 518947; 505725; 465894; 478659; 303485; 324841
GT3 (1): 233641
GT4 (4): 495636; 480350; 472920; 448851
GT8 (3): 212633; 97164; 474918
GT15 (6): 512456; 140126; 528615; 462006; 523332; 518206
GT17 (1): 279043
GT20 (3): 369854; 460460; 456322
GT21 (1): 479002
GT22 (4): 452979; 8418; 511819; 479949
GT24 (1): 458390
GT31 (1): 63259
GT32 (1): 42207
GT33 (1): 484812
GT34 (2): 499618; 493652
GT35 (1): 512495
GT39 (3): 493117; 383328; 459814
GT41 (1): 444757
GT48 (1): 500026
GT50 (1): 464051
GT57 (2): 472301; 453130
GT58 (1): 401948
GT59 (1): 529387
GT61 (1): 504579
GT62 (4): 409042; 513702; 466909; 287211
GT66 (1): 478906
GT69 (1): 137963
GT71 (1): 478325
GT76 (1): 516825
GT90 (8): 487786; 460258; 355785; 483307; 186951; 495310; 525365; 482371
GT139 (1): 494488
GTnc (12): 461557; 497609; 183432; 483204; 513836; 504019; 52137; 486840; 453216; 466176; 497368; 234213
PL1 (6): 47024; 67291; 464642; 85553; 472452; 487527
PL3 (2): 472922; 524064
PL4 (3): 79711; 489228; 5159
PL9 (2): 297458; 499516
PL20 (1): 453838
PL26 (1): 468216
PL42 (1): 358789
CE1 (5): 518385; 429498; 513643; 515805; 488080
CE3 (1): 520633
CE4 (2): 16059; 467356
CE5 (6): 517753; 75001; 388984; 507325; 215083; 502052
CE5+CBM1 (1): 496955
CE8 (3): 421067; 461196; 469698
CE9 (1): 342690
CE12 (3): 479044; 150906; 492763
CE15 (2): 501458; 518537
CE16 (2): 516889; 365763
CEnc (4): 515482; 338305; 518304; 514955
AA1 (13): 360698; 506975; 455492; 523200; 483423; 371385; 521931; 518358; 474191; 502989; 476845; 516937; 281566
AA2 (3): 512868; 302621; 529213
AA3 (32): 494854; 93747; 258146; 281098; 519750; 519611; 276398; 367516; 510694; 94721; 499252; 404906; 471250; 529370; 516628; 505842; 475202; 44105; 111898; 498754; 521805; 510018; 493328; 511734; 509269; 483214; 460219; 522066; 484973; 474205; 526871; 479327
AA4 (2): 452175; 523876
AA5 (2): 501087; 516887
AA6 (1): 468302
AA7 (1): 520294
AA8 (4): 521650; 512855; 514895; 26650
AA8+AA3 (1): 488429
AA8+AA3+CBM1 (1): 404784
AA9 (22): 454715; 505805; 467795; 487682; 465126; 463492; 515719; 509635; 462655; 528278; 490413; 205923; 457785; 487609; 498291; 519013; 264497; 214894; 521865; 179989; 509472; 516798
AA9+CBM1 (5): 460499; 524875; 521421; 279307; 99037
AA9+CBM18 (1): 522048
AA11 (3): 504967; 53733; 518381
AA12 (3): 235470; 518777; 470929
AA16 (2): 495703; 498273
AAnc (2): 522144; 504286
CBM1 (2): 398911; 426426
CBM1+GH5 (2): 304272; 345404
CBM1+GH6 (1): 516513
CBM13 (1): 527849
CBM18+CBM18+GH18 (1): 511091
CBM18+CE4+CBM18+CBM18 (1): 519086
CBM18+GH16 (1): 211795
CBM18+GH18 (1): 518048
CBM21 (1): 513951
CBM32+AA5 (1): 68092
CBM35+GH26 (1): 50334
CBM48 (2): 53961; 479293
CBM48+GH13 (1): 170819
CBM50 (3): 484292; 472236; 509009
CBM50+CBM50 (1): 507095
CBM50+CBM50+CBM50 (1): 199835
CBM50+CBM50+CBM50+CBM50+CBM50 (1): 35728
CBM52 (1): 456379
CBM63 (1): 467218
CBMnc (1): 500195